Organism: Quercus lobata
Source: MapMan bin assignment (PLAZA 5.0)

Genes assigned to this bin (1):
- QL02p012013

MapMan bin: Cytoskeleton organisation > microtubular network > Kinesin microtubule-based motor protein activities > motor protein (Kinesin-6)
Identifier: 20.1.3.5
Parent bin: Cytoskeleton organisation > microtubular network > Kinesin microtubule-based motor protein activities
